Ectoine biosynthesis in Paeniglutamicibacter gangotriensis Lz1y

Class: Amine and polyamine biosynthesis. Proteins placed by automatic annotation (unreviewed entries).

Sub-pathway: L-ectoine from L-aspartate 4-semialdehyde
Step 1 of 3: diaminobutyrate--2-oxoglutarate transaminase (EC 2.6.1.76). Genes: ADIAG_00320 (M7MV53)
  L-2,4-diaminobutanoate + 2-oxoglutarate = L-aspartate 4-semialdehyde + L-glutamate [RHEA:11160]
Step 2 of 3: diaminobutyrate acetyltransferase (EC 2.3.1.178). Genes: ectA (ADIAG_00319, M7MZ45)
  L-2,4-diaminobutanoate + acetyl-CoA = (2S)-4-acetamido-2-aminobutanoate + CoA + H(+) [RHEA:16901]
Step 3 of 3: ectoine synthase (EC 4.2.1.108). Genes: ectC (ADIAG_00321, M7NP82)
  (2S)-4-acetamido-2-aminobutanoate = L-ectoine + H2O [RHEA:17281]
